Organism: Canis lupus familiaris
Source: Rat Genome Database Pathway Ontology annotations
Evidence codes: ISO sequence orthology

Genes annotated directly (7):
- SAT1 (spermidine/spermine N1-acetyltransferase 1): ISO PMID:2292587
- SMS (spermine synthase): ISO from SMPDB; ISO PMID:2292587; ISO PMID:23073625
- MAT2B (methionine adenosyltransferase 2B): ISO from SMPDB
- SRM (spermidine synthase): ISO from SMPDB
- ODC1 (ornithine decarboxylase 1): ISO from SMPDB; ISO PMID:10430362
- MAT2A (methionine adenosyltransferase 2A): ISO from SMPDB
- AMD1 (adenosylmethionine decarboxylase 1): ISO from SMPDB; ISO PMID:10430362

Pathway: spermine metabolic pathway
Polyamine metabolism plays important roles in a number of cellular processes. Spermidine and spermine are formed in two consecutive reactions carried out by distinct enzymes that employ the decarboxylated form of AdoMet as an aminopropyl donor.
Identifier: PW:0000216
Parent terms: is a polyamine metabolic pathway
